MapMan bin: Solute transport > carrier-mediated transport (part 2 of 2)
Species: Helianthus annuus
Database: MapMan bin assignment (PLAZA 5.0)
Identifier: 24.2
Parent bin: Solute transport
Child terms with annotated genes: Solute transport > carrier-mediated transport > DMT superfamily (173); Solute transport > carrier-mediated transport > OPT family (31); Solute transport > carrier-mediated transport > ZIP family (25); Solute transport > carrier-mediated transport > VIT family (28); Solute transport > carrier-mediated transport > solute transporter (MTCC) (124); Solute transport > carrier-mediated transport > maltose transporter (MEX) (1); Solute transport > carrier-mediated transport > anion channel / anion:proton antiporter (CLC) (14); Solute transport > carrier-mediated transport > nucleoside transporter (ENT) (16); Solute transport > carrier-mediated transport > phosphate transporter (PHT2) (1); Solute transport > carrier-mediated transport > glycerate:glycolate transporter (PLGG1) (1); Solute transport > carrier-mediated transport > potassium/sodium cation transporter (HKT) (3); Solute transport > carrier-mediated transport > MFS superfamily (335); Solute transport > carrier-mediated transport > manganese/calcium cation transporter (BICAT) (5); Solute transport > carrier-mediated transport > fatty acid transporter (FAX) (3); Solute transport > carrier-mediated transport > MPC pyruvate carrier complex (6); Solute transport > carrier-mediated transport > plastidial nitrite transporter (NITR2) (1); Solute transport > carrier-mediated transport > plastidial iron permease (PIC1) (5); Solute transport > carrier-mediated transport > choline transporter (CHER/CTL1) (3); Solute transport > carrier-mediated transport > APC superfamily (208); Solute transport > carrier-mediated transport > MOP superfamily (80); Solute transport > carrier-mediated transport > BART superfamily (49); Solute transport > carrier-mediated transport > TOC superfamily (49); Solute transport > carrier-mediated transport > IT superfamily (36); Solute transport > carrier-mediated transport > CPA superfamily (31); Solute transport > carrier-mediated transport > CDF superfamily (55)

Solute transport > carrier-mediated transport > MFS superfamily, continued:
HanXRQChr12g0357151, HanXRQChr12g0366091, HanXRQChr12g0366661, HanXRQChr12g0367081, HanXRQChr12g0373621, HanXRQChr12g0374881, HanXRQChr12g0376921, HanXRQChr12g0377241, HanXRQChr12g0381621, HanXRQChr12g0381751, HanXRQChr12g0383701, HanXRQChr13g0392861, HanXRQChr13g0392871, HanXRQChr13g0394801, HanXRQChr13g0396621, HanXRQChr13g0396641, HanXRQChr13g0402361, HanXRQChr13g0404221, HanXRQChr13g0406241, HanXRQChr13g0407571, HanXRQChr13g0408661, HanXRQChr13g0408721, HanXRQChr13g0418921, HanXRQChr13g0420731, HanXRQChr13g0421901,
HanXRQChr13g0421911, HanXRQChr13g0422381, HanXRQChr14g0432791, HanXRQChr14g0434911, HanXRQChr14g0438481, HanXRQChr14g0440891, HanXRQChr14g0446311, HanXRQChr14g0448811, HanXRQChr14g0450491, HanXRQChr14g0452521, HanXRQChr14g0457491, HanXRQChr14g0457501, HanXRQChr14g0460351, HanXRQChr14g0461271, HanXRQChr14g0461361, HanXRQChr15g0463391, HanXRQChr15g0463631, HanXRQChr15g0463971, HanXRQChr15g0467861, HanXRQChr15g0469731, HanXRQChr15g0469741, HanXRQChr15g0472111, HanXRQChr15g0472231, HanXRQChr15g0472261, HanXRQChr15g0476411,
HanXRQChr15g0484911, HanXRQChr15g0486571, HanXRQChr15g0487261, HanXRQChr15g0492751, HanXRQChr16g0499831, HanXRQChr16g0500791, HanXRQChr16g0500821, HanXRQChr16g0501131, HanXRQChr16g0502981, HanXRQChr16g0503001, HanXRQChr16g0503031, HanXRQChr16g0503071, HanXRQChr16g0503241, HanXRQChr16g0503271, HanXRQChr16g0503371, HanXRQChr16g0503391, HanXRQChr16g0504111, HanXRQChr16g0506681, HanXRQChr16g0507651, HanXRQChr16g0508191, HanXRQChr16g0512601, HanXRQChr16g0515131, HanXRQChr16g0517591, HanXRQChr16g0519971, HanXRQChr16g0527661,
HanXRQChr16g0529311, HanXRQChr16g0530161, HanXRQChr16g0532121, HanXRQChr17g0533031, HanXRQChr17g0533051, HanXRQChr17g0533061, HanXRQChr17g0533071, HanXRQChr17g0533081, HanXRQChr17g0533091, HanXRQChr17g0533101, HanXRQChr17g0533111, HanXRQChr17g0533141, HanXRQChr17g0533151, HanXRQChr17g0533161, HanXRQChr17g0533171, HanXRQChr17g0535791, HanXRQChr17g0536411, HanXRQChr17g0539001, HanXRQChr17g0539011, HanXRQChr17g0539121, HanXRQChr17g0539131, HanXRQChr17g0540151, HanXRQChr17g0542731, HanXRQChr17g0544431, HanXRQChr17g0544441,
HanXRQChr17g0544621, HanXRQChr17g0544641, HanXRQChr17g0545151, HanXRQChr17g0549961, HanXRQChr17g0550061, HanXRQChr17g0556601, HanXRQChr17g0563701, HanXRQChr17g0564061, HanXRQChr17g0564401, HanXRQChr17g0568731

Solute transport > carrier-mediated transport > manganese/calcium cation transporter (BICAT) (5):
- HanXRQChr08g0214301
- HanXRQChr14g0434281
- HanXRQChr16g0512051
- HanXRQChr16g0529591
- HanXRQChr17g0533941

Solute transport > carrier-mediated transport > fatty acid transporter (FAX) (3):
- HanXRQChr02g0040411
- HanXRQChr11g0336191
- HanXRQChr09g0242141

Solute transport > carrier-mediated transport > MPC pyruvate carrier complex (6):
HanXRQChr01g0006731, HanXRQChr02g0035201, HanXRQChr09g0272991, HanXRQChr09g0273001, HanXRQChr10g0285191, HanXRQChr16g0497831

Solute transport > carrier-mediated transport > plastidial nitrite transporter (NITR2) (1):
- HanXRQChr02g0045201

Solute transport > carrier-mediated transport > plastidial iron permease (PIC1) (5):
HanXRQChr17g0567381, HanXRQChr16g0514851, HanXRQChr10g0292341, HanXRQChr01g0018911, HanXRQChr05g0151971

Solute transport > carrier-mediated transport > choline transporter (CHER/CTL1) (3):
HanXRQChr11g0328451, HanXRQChr15g0482461, HanXRQChr15g0494641

Solute transport > carrier-mediated transport > APC superfamily (208):
HanXRQChr01g0001101, HanXRQChr01g0001211, HanXRQChr01g0005471, HanXRQChr01g0007001, HanXRQChr01g0011501, HanXRQChr01g0017791, HanXRQChr01g0023291, HanXRQChr01g0031061, HanXRQChr02g0036181, HanXRQChr02g0039271, HanXRQChr02g0039961, HanXRQChr02g0044671, HanXRQChr02g0046481, HanXRQChr02g0056841, HanXRQChr02g0056901, HanXRQChr02g0058141, HanXRQChr03g0063521, HanXRQChr03g0066921, HanXRQChr03g0070001, HanXRQChr03g0073001, HanXRQChr03g0077711, HanXRQChr03g0079291, HanXRQChr03g0080201, HanXRQChr03g0093201, HanXRQChr03g0093961,
HanXRQChr04g0096021, HanXRQChr04g0096791, HanXRQChr04g0098311, HanXRQChr04g0100741, HanXRQChr04g0101641, HanXRQChr04g0101651, HanXRQChr04g0104231, HanXRQChr04g0107601, HanXRQChr04g0107621, HanXRQChr04g0113631, HanXRQChr04g0116121, HanXRQChr04g0119691, HanXRQChr04g0122441, HanXRQChr05g0139631, HanXRQChr05g0144101, HanXRQChr05g0146721, HanXRQChr05g0149031, HanXRQChr05g0149111, HanXRQChr05g0149121, HanXRQChr05g0149131, HanXRQChr05g0149581, HanXRQChr05g0155521, HanXRQChr05g0156271, HanXRQChr05g0156801, HanXRQChr05g0163621,
HanXRQChr06g0175001, HanXRQChr06g0182281, HanXRQChr07g0188121, HanXRQChr07g0188781, HanXRQChr07g0191071, HanXRQChr07g0195041, HanXRQChr07g0197771, HanXRQChr07g0200621, HanXRQChr07g0202531, HanXRQChr07g0203601, HanXRQChr07g0203611, HanXRQChr08g0208901, HanXRQChr08g0209011, HanXRQChr08g0209981, HanXRQChr08g0217171, HanXRQChr08g0218601, HanXRQChr08g0218621, HanXRQChr08g0218631, HanXRQChr08g0220011, HanXRQChr08g0222211, HanXRQChr08g0222591, HanXRQChr08g0226361, HanXRQChr08g0232711, HanXRQChr08g0232731, HanXRQChr08g0232921,
HanXRQChr08g0234241, HanXRQChr08g0234321, HanXRQChr08g0235241, HanXRQChr08g0235251, HanXRQChr08g0235751, HanXRQChr08g0235951, HanXRQChr09g0243911, HanXRQChr09g0247651, HanXRQChr09g0249571, HanXRQChr09g0251631, HanXRQChr09g0251641, HanXRQChr09g0251671, HanXRQChr09g0253871, HanXRQChr09g0253891, HanXRQChr09g0256291, HanXRQChr09g0258401, HanXRQChr09g0259471, HanXRQChr09g0264491, HanXRQChr09g0265251, HanXRQChr09g0265261, HanXRQChr09g0265271, HanXRQChr09g0268151, HanXRQChr09g0268321, HanXRQChr09g0272131, HanXRQChr09g0274871,
HanXRQChr09g0274881, HanXRQChr09g0275301, HanXRQChr10g0277621, HanXRQChr10g0281811, HanXRQChr10g0283961, HanXRQChr10g0285571, HanXRQChr10g0285871, HanXRQChr10g0289131, HanXRQChr10g0289381, HanXRQChr10g0290781, HanXRQChr10g0290881, HanXRQChr10g0292581, HanXRQChr10g0293491, HanXRQChr10g0293501, HanXRQChr10g0298281, HanXRQChr10g0300461, HanXRQChr10g0300531, HanXRQChr10g0306581, HanXRQChr10g0317841, HanXRQChr11g0320261, HanXRQChr11g0320971, HanXRQChr11g0321001, HanXRQChr11g0322531, HanXRQChr11g0334521, HanXRQChr11g0334541,
HanXRQChr11g0334691, HanXRQChr11g0335121, HanXRQChr11g0336901, HanXRQChr11g0341961, HanXRQChr12g0355421, HanXRQChr12g0355441, HanXRQChr12g0365121, HanXRQChr12g0366581, HanXRQChr12g0369411, HanXRQChr12g0371311, HanXRQChr12g0371401, HanXRQChr12g0373641, HanXRQChr12g0378151, HanXRQChr12g0381541, HanXRQChr12g0385671, HanXRQChr13g0396901, HanXRQChr13g0396911, HanXRQChr13g0404951, HanXRQChr13g0405191, HanXRQChr13g0406301, HanXRQChr13g0409221, HanXRQChr13g0410921, HanXRQChr13g0411051, HanXRQChr13g0411091, HanXRQChr14g0431311,
HanXRQChr14g0432851, HanXRQChr14g0439731, HanXRQChr14g0440261, HanXRQChr14g0442901, HanXRQChr14g0449551, HanXRQChr14g0450951, HanXRQChr14g0452011, HanXRQChr14g0453621, HanXRQChr14g0454061, HanXRQChr14g0456651, HanXRQChr14g0458871, HanXRQChr14g0459751, HanXRQChr14g0460051, HanXRQChr14g0460391, HanXRQChr15g0464921, HanXRQChr15g0466051, HanXRQChr15g0466891, HanXRQChr15g0473291, HanXRQChr15g0474521, HanXRQChr15g0474661, HanXRQChr15g0474671, HanXRQChr15g0474681, HanXRQChr15g0476441, HanXRQChr15g0476691, HanXRQChr15g0477381,
HanXRQChr15g0478801, HanXRQChr15g0479921, HanXRQChr15g0483461, HanXRQChr15g0487031, HanXRQChr15g0489861, HanXRQChr15g0492961, HanXRQChr15g0495631, HanXRQChr15g0496211, HanXRQChr16g0500611, HanXRQChr16g0501011, HanXRQChr16g0501881, HanXRQChr16g0503621, HanXRQChr16g0514311, HanXRQChr16g0525231, HanXRQChr16g0529581, HanXRQChr16g0530201, HanXRQChr17g0533981, HanXRQChr17g0535471, HanXRQChr17g0535941, HanXRQChr17g0536481, HanXRQChr17g0543951, HanXRQChr17g0545581, HanXRQChr17g0547851, HanXRQChr17g0549581, HanXRQChr17g0549591,
HanXRQChr17g0551481, HanXRQChr17g0551491, HanXRQChr17g0553891, HanXRQChr17g0555341, HanXRQChr17g0556641, HanXRQChr17g0558661, HanXRQChr17g0560761, HanXRQChr17g0566891

Solute transport > carrier-mediated transport > MOP superfamily (80):
HanXRQChr00c0397g0574591, HanXRQChr01g0000181, HanXRQChr01g0015611, HanXRQChr01g0015741, HanXRQChr01g0015751, HanXRQChr01g0015771, HanXRQChr01g0015791, HanXRQChr01g0017451, HanXRQChr02g0040191, HanXRQChr02g0046891, HanXRQChr03g0061041, HanXRQChr03g0089511, HanXRQChr03g0090361, HanXRQChr04g0105641, HanXRQChr04g0125551, HanXRQChr05g0129561, HanXRQChr05g0137101, HanXRQChr05g0137111, HanXRQChr05g0142551, HanXRQChr05g0144441, HanXRQChr05g0144471, HanXRQChr05g0160281, HanXRQChr05g0160891, HanXRQChr05g0163211, HanXRQChr05g0163251,
HanXRQChr06g0164891, HanXRQChr06g0168521, HanXRQChr06g0168551, HanXRQChr07g0201921, HanXRQChr07g0206831, HanXRQChr08g0212991, HanXRQChr08g0213001, HanXRQChr08g0213011, HanXRQChr08g0213021, HanXRQChr08g0213031, HanXRQChr08g0213051, HanXRQChr09g0260641, HanXRQChr09g0262481, HanXRQChr09g0262561, HanXRQChr09g0262581, HanXRQChr10g0277591, HanXRQChr10g0277981, HanXRQChr10g0296101, HanXRQChr10g0296121, HanXRQChr10g0296141, HanXRQChr11g0320661, HanXRQChr11g0326031, HanXRQChr12g0364121, HanXRQChr13g0389251, HanXRQChr13g0396761,
HanXRQChr13g0396771, HanXRQChr13g0405621, HanXRQChr13g0405841, HanXRQChr13g0418091, HanXRQChr13g0419251, HanXRQChr14g0427651, HanXRQChr14g0444891, HanXRQChr14g0444901, HanXRQChr14g0459011, HanXRQChr14g0462041, HanXRQChr15g0463211, HanXRQChr15g0471041, HanXRQChr15g0471051, HanXRQChr15g0471091, HanXRQChr15g0471131, HanXRQChr15g0479111, HanXRQChr15g0488761, HanXRQChr16g0510301, HanXRQChr16g0515961, HanXRQChr16g0516181, HanXRQChr16g0521421, HanXRQChr16g0521431, HanXRQChr16g0525361, HanXRQChr16g0525441, HanXRQChr16g0526901,
HanXRQChr16g0529511, HanXRQChr17g0533221, HanXRQChr17g0539761, HanXRQChr17g0543471, HanXRQChr17g0543631

Solute transport > carrier-mediated transport > BART superfamily (49):
HanXRQChr01g0002071, HanXRQChr01g0008531, HanXRQChr01g0021731, HanXRQChr01g0027191, HanXRQChr02g0032411, HanXRQChr02g0059891, HanXRQChr03g0087371, HanXRQChr05g0132571, HanXRQChr05g0139871, HanXRQChr06g0179621, HanXRQChr07g0192101, HanXRQChr08g0212131, HanXRQChr08g0217571, HanXRQChr08g0217771, HanXRQChr08g0226421, HanXRQChr08g0231881, HanXRQChr09g0238611, HanXRQChr09g0239721, HanXRQChr09g0258771, HanXRQChr09g0258821, HanXRQChr09g0262391, HanXRQChr10g0286211, HanXRQChr10g0305601, HanXRQChr10g0316131, HanXRQChr10g0316151,
HanXRQChr10g0316181, HanXRQChr11g0324521, HanXRQChr11g0342201, HanXRQChr12g0364431, HanXRQChr12g0382021, HanXRQChr13g0387851, HanXRQChr13g0398481, HanXRQChr13g0417211, HanXRQChr14g0443101, HanXRQChr14g0443831, HanXRQChr14g0443861, HanXRQChr14g0443891, HanXRQChr14g0443911, HanXRQChr14g0444151, HanXRQChr14g0444161, HanXRQChr14g0449341, HanXRQChr15g0477311, HanXRQChr16g0498241, HanXRQChr16g0498251, HanXRQChr16g0498271, HanXRQChr16g0525241, HanXRQChr16g0531951, HanXRQChr16g0531961, HanXRQChr17g0566911

Solute transport > carrier-mediated transport > TOC superfamily (49):
HanXRQChr01g0028131, HanXRQChr01g0029591, HanXRQChr02g0034171, HanXRQChr03g0075321, HanXRQChr03g0075351, HanXRQChr03g0083691, HanXRQChr03g0083701, HanXRQChr04g0100581, HanXRQChr04g0100591, HanXRQChr04g0109541, HanXRQChr05g0134301, HanXRQChr05g0146181, HanXRQChr05g0155571, HanXRQChr05g0155691, HanXRQChr08g0209721, HanXRQChr08g0236411, HanXRQChr08g0236531, HanXRQChr09g0254291, HanXRQChr09g0266251, HanXRQChr09g0272281, HanXRQChr09g0273571, HanXRQChr09g0273731, HanXRQChr09g0273741, HanXRQChr10g0283831, HanXRQChr10g0310751,
HanXRQChr11g0331221, HanXRQChr11g0350921, HanXRQChr11g0351741, HanXRQChr13g0392521, HanXRQChr13g0400061, HanXRQChr13g0414921, HanXRQChr13g0414941, HanXRQChr15g0463691, HanXRQChr15g0466151, HanXRQChr15g0495371, HanXRQChr16g0498381, HanXRQChr16g0498391, HanXRQChr16g0498401, HanXRQChr16g0498421, HanXRQChr16g0498441, HanXRQChr16g0498481, HanXRQChr16g0498521, HanXRQChr16g0503711, HanXRQChr16g0503721, HanXRQChr16g0513331, HanXRQChr17g0534301, HanXRQChr17g0557671, HanXRQChr17g0568831, HanXRQChr17g0570681

Solute transport > carrier-mediated transport > IT superfamily (36):
- HanXRQChr02g0055551
- HanXRQChr02g0059191
- HanXRQChr03g0067521
- HanXRQChr04g0128091
- HanXRQChr05g0129101
- HanXRQChr05g0141171
- HanXRQChr07g0199281
- HanXRQChr09g0263861
- HanXRQChr09g0264231
- HanXRQChr09g0264611
- HanXRQChr09g0264631
- HanXRQChr09g0264641
- HanXRQChr09g0264711
- HanXRQChr10g0291111
- HanXRQChr10g0303611
- HanXRQChr10g0304231
- HanXRQChr10g0304291
- HanXRQChr13g0395601
- HanXRQChr13g0405851
- HanXRQChr13g0420821
- HanXRQChr14g0448171
- HanXRQChr14g0448181
- HanXRQChr14g0448191
- HanXRQChr14g0448201
- HanXRQChr14g0448541
- HanXRQChr15g0469131
- HanXRQChr15g0469211
- HanXRQChr15g0469441
- HanXRQChr15g0478511
- HanXRQChr15g0487821
- HanXRQChr16g0510101
- HanXRQChr16g0528331
- HanXRQChr17g0545351
- HanXRQChr17g0550961
- HanXRQChr17g0551951
- HanXRQChr17g0568541

Solute transport > carrier-mediated transport > CPA superfamily (31):
- HanXRQChr14g0442111
- HanXRQChr17g0549881
- HanXRQChr07g0192571
- HanXRQChr03g0060741
- HanXRQChr06g0169881
- HanXRQChr15g0469331
- HanXRQChr16g0515311
- HanXRQChr03g0076941
- HanXRQChr08g0227131
- HanXRQChr17g0539111
- HanXRQChr10g0308081
- HanXRQChr06g0166291
- HanXRQChr07g0202421
- HanXRQChr08g0214961
- HanXRQChr05g0142371
- HanXRQChr01g0002041
- HanXRQChr12g0381631
- HanXRQChr13g0426341
- HanXRQChr06g0174161
- HanXRQChr09g0238141
- HanXRQChr07g0196251
- HanXRQChr13g0410071
- HanXRQChr03g0093471
- HanXRQChr17g0535491
- HanXRQChr03g0085501
- HanXRQChr10g0283271
- HanXRQChr15g0463561
- HanXRQChr03g0080901
- HanXRQChr10g0304321
- HanXRQChr17g0546341
- HanXRQChr04g0121631

Solute transport > carrier-mediated transport > CDF superfamily (55):
- HanXRQChr10g0304751
- HanXRQChr05g0132951
- HanXRQChr13g0398921
- HanXRQChr13g0408871
- HanXRQChr15g0474321
- HanXRQChr13g0413001
- HanXRQChr06g0181501
- HanXRQChr04g0116791
- HanXRQChr04g0094731
- HanXRQChr11g0347011
- HanXRQChr04g0117161
- HanXRQChr11g0347001
- HanXRQChr10g0306681
- HanXRQChr14g0453651
- HanXRQChr10g0292171
- HanXRQChr06g0181511
- HanXRQChr01g0027431
- HanXRQChr13g0391251
- HanXRQChr12g0372851
- HanXRQChr05g0135761
- HanXRQChr13g0389121
- HanXRQChr08g0213961
- HanXRQChr13g0391291
- HanXRQChr13g0404201
- HanXRQChr10g0304741
- HanXRQChr15g0482191
- HanXRQChr04g0094181
- HanXRQChr09g0257471
- HanXRQChr10g0311461
- HanXRQChr04g0117201
- HanXRQChr11g0347021
- HanXRQChr11g0321931
- HanXRQChr15g0494251
- HanXRQChr17g0544981
- HanXRQChr13g0391261
- HanXRQChr04g0125991
- HanXRQChr02g0052481
- HanXRQChr03g0078131
- HanXRQChr14g0446401
- HanXRQChr17g0534091
- HanXRQChr09g0261681
- HanXRQChr10g0304791
- HanXRQChr01g0006231
- HanXRQChr13g0415721
- HanXRQChr09g0247671
- HanXRQChr02g0052431
- HanXRQChr12g0354401
- HanXRQChr06g0166691
- HanXRQChr15g0494241
- HanXRQChr01g0001661
- HanXRQChr02g0056641
- HanXRQChr17g0545001
- HanXRQChr14g0438271
- HanXRQChr05g0135331
- HanXRQChr10g0304781
